Riboflavin metabolism in Photobacterium phosphoreum
Subsystem of Photobacterium_phosphoreum_MAG_02__testmultiplegenomes_RAST_fbamodel_SEED_model (TheMEMOLab/SalmonMicrobialGenomeAtlas_SMGA), a genome-scale metabolic model of Photobacterium phosphoreum. It holds 9 reactions and 11 genes.
The model file names no subsystems; reactions are grouped by the subsystem or pathway that their identifiers have in BiGG, VMH, KEGG or MetaCyc, so a group may be only a fragment of its pathway.

1. D ribulose 5 phosphate formate lyase L 3 4 dihydroxybutan 2 one 4 phosphate forming (rxn05040_c0), EC 4.1.99.12
   D-Ribulose5-phosphate -> Formate + H+ + 3-4-dihydroxy-2-butanone4-phosphate  (cytosol_0)
   Genes: Photobacterium_phosphoreum_MAG_02__testmultiplegenomes.RAST.CDS.3323 or Photobacterium_phosphoreum_MAG_02__testmultiplegenomes.RAST.CDS.2081

2. 5 amino 6 D ribitylaminouracil butanedionetransferase (rxn03080_c0), EC 2.5.1.78
   4--1-D-Ribitylamino-5-aminouracil + 3-4-dihydroxy-2-butanone4-phosphate -> 2 H2O + Phosphate + H+ + 6-7-Dimethyl-8--1-D-ribityllumazine  (cytosol_0)
   Genes: Photobacterium_phosphoreum_MAG_02__testmultiplegenomes.RAST.CDS.2080 or Photobacterium_phosphoreum_MAG_02__testmultiplegenomes.RAST.CDS.3322

3. 6 7 Dimethyl 8 1 D ribityllumazine 6 7 dimethyl 8 1 D ribityllumazine 2 3 butanediyltransferase (rxn00048_c0), EC 2.5.1.9
   H+ + 2 6-7-Dimethyl-8--1-D-ribityllumazine -> Riboflavin + 4--1-D-Ribitylamino-5-aminouracil  (cytosol_0)
   Genes: Photobacterium_phosphoreum_MAG_02__testmultiplegenomes.RAST.CDS.3359 or Photobacterium_phosphoreum_MAG_02__testmultiplegenomes.RAST.CDS.2082

4. ATP:riboflavin 5'-phosphotransferase (rxn00392_c0), EC 2.7.1.26
   ATP + Riboflavin <-> ADP + FMN + H+  (cytosol_0)
   Genes: Photobacterium_phosphoreum_MAG_02__testmultiplegenomes.RAST.CDS.4440

5. ATP:FMN adenylyltransferase (rxn00122_c0), EC 2.7.7.2
   ATP + FMN -> PPi + FAD  (cytosol_0)
   Genes: Photobacterium_phosphoreum_MAG_02__testmultiplegenomes.RAST.CDS.4440

6. GTP 7 8 8 9 dihydrolase diphosphate forming (rxn00300_c0), EC 3.5.4.25
   3 H2O + GTP -> PPi + Formate + 3 H+ + 2,5-Diamino-6-(5'-phosphoribosylamino)-4-pyrimidineone  (cytosol_0)
   Genes: Photobacterium_phosphoreum_MAG_02__testmultiplegenomes.RAST.CDS.2081 or Photobacterium_phosphoreum_MAG_02__testmultiplegenomes.RAST.CDS.3646 or Photobacterium_phosphoreum_MAG_02__testmultiplegenomes.RAST.CDS.3321 or Photobacterium_phosphoreum_MAG_02__testmultiplegenomes.RAST.CDS.3323

7. 2 5 Diamino 6 hydroxy 4 5 phosphoribosylamino pyrimidine 2 aminohydrolase (rxn02475_c0), EC 3.5.4.26
   H2O + H+ + 2,5-Diamino-6-(5'-phosphoribosylamino)-4-pyrimidineone -> NH3 + 5-Amino-6--5-phosphoribosylaminouracil  (cytosol_0)
   Genes: Photobacterium_phosphoreum_MAG_02__testmultiplegenomes.RAST.CDS.949 or Photobacterium_phosphoreum_MAG_02__testmultiplegenomes.RAST.CDS.2083

8. 5-amino-6-(5-phosphoribitylamino)uracil:NADP+ 1'-oxidoreductase (rxn02474_c0), EC 1.1.1.193
   NADP + 5-Amino-6--5-phosphoribitylaminouracil <-> NADPH + H+ + 5-Amino-6--5-phosphoribosylaminouracil  (cytosol_0)
   Genes: Photobacterium_phosphoreum_MAG_02__testmultiplegenomes.RAST.CDS.2083

9. 2,5-diamino-6-ribitylamino-4(3H)-pyrimidinone 5'-phosphate deaminase (rxn10506_c0), EC 3.5.4.-
   H2O + H+ + 2,5-diamino-6-ribitylamino-4(3H)-pyrimidinone 5'-phosphate -> NH3 + 5-Amino-6--5-phosphoribitylaminouracil  (cytosol_0)
   Genes: Photobacterium_phosphoreum_MAG_02__testmultiplegenomes.RAST.CDS.949 or Photobacterium_phosphoreum_MAG_02__testmultiplegenomes.RAST.CDS.2083

Genes: Photobacterium_phosphoreum_MAG_02__testmultiplegenomes.RAST.CDS.3323, Photobacterium_phosphoreum_MAG_02__testmultiplegenomes.RAST.CDS.2081, Photobacterium_phosphoreum_MAG_02__testmultiplegenomes.RAST.CDS.4440, Photobacterium_phosphoreum_MAG_02__testmultiplegenomes.RAST.CDS.3646, Photobacterium_phosphoreum_MAG_02__testmultiplegenomes.RAST.CDS.3321, Photobacterium_phosphoreum_MAG_02__testmultiplegenomes.RAST.CDS.2080, Photobacterium_phosphoreum_MAG_02__testmultiplegenomes.RAST.CDS.3322, Photobacterium_phosphoreum_MAG_02__testmultiplegenomes.RAST.CDS.3359, Photobacterium_phosphoreum_MAG_02__testmultiplegenomes.RAST.CDS.2082, Photobacterium_phosphoreum_MAG_02__testmultiplegenomes.RAST.CDS.949, Photobacterium_phosphoreum_MAG_02__testmultiplegenomes.RAST.CDS.2083